# Novobiocin biosynthesis - Gimesia maris
KEGG pathway gmr00401
Organism: Gimesia maris (Prokaryotes > Bacteria > Planctomycetota > Gimesia)
Genes are placed on KEGG's reference pathway by orthology. The organism may not use every step.
Class: Metabolism > Biosynthesis of other secondary metabolites

Reactions:
  L-Tyrosine <=> 3-(4-Hydroxyphenyl)pyruvate. L-Tyrosine + 2-Oxoglutarate <=> 3-(4-Hydroxyphenyl)pyruvate + L-Glutamate (R00734, EC 2.6.1.1, 2.6.1.9). Catalysed by aspartate aminotransferase: GmarT_39360, GmarT_46880; histidinol-phosphate aminotransferase: hisC (GmarT_06560).
